Pathway: Biosynthesis of various plant secondary metabolites - Delftia lacustris
KEGG pathway dla00999
Organism: Delftia lacustris (Prokaryotes > Bacteria > Betaproteobacteria > Delftia)
The steps and any description are KEGG's general ones. This genome's genes are matched to them by orthology.
Class: Metabolism > Biosynthesis of other secondary metabolites

Reactions
L-Methionine => S-Adenosyl-L-methionine. Orthophosphate + Diphosphate + S-Adenosyl-L-methionine <=> ATP + L-Methionine + H2O (R00177, EC 2.5.1.6). Catalysed by S-adenosylmethionine synthetase: I6G47_27730.
3-Dehydroshikimate => 3,5-Dehydroshikimate. 3-Dehydroshikimate + NADP+ <=> 3,5-Dehydroshikimate + NADPH + H+ (R12885, EC 1.1.1.25). Catalysed by shikimate dehydrogenase: aroE (I6G47_17245).
